Organism: Citrobacter arsenatis. Proteins placed by automatic annotation (unreviewed entries).

Other members. Genes: arnT (E1B03_18240, A0A4P6WTE5)

Pathway: 4-amino-4-deoxy-beta-L-arabinose-lipid A biosynthesis (lipopolysaccharide metabolism) in Citrobacter arsenatis.
